Organism: Daucus carota subsp. Sativus
Source: CarrotCyc enzyme list, placed on PMN pathways by enzyme name (computationally predicted pathway/genome database)

Steps:
1. an electron-transfer quinone + L-proline [in] => an electron-transfer quinol + H+ [in] + (S)-1-pyrroline-5-carboxylate [in] (EC 1.5.5.2; location: inner membrane (sensu Gram-negative Bacteria))
   enzyme: proline dehydrogenase, encoded by DCAR_007530, DCAR_007529, DCAR_010985
2. H+ + H2O + (S)-1-pyrroline-5-carboxylate <=> L-glutamate 5-semialdehyde (spontaneous)
3. L-glutamate 5-semialdehyde + H2O + NAD+ => L-glutamate + NADH + 2 H+ (EC 1.2.1.88)
   enzyme: 1-pyrroline-5-carboxylate dehydrogenase, encoded by DCAR_001954, DCAR_011746, DCAR_027589

Genes (6): DCAR_007530, DCAR_007529, DCAR_010985, DCAR_001954, DCAR_011746, DCAR_027589

This is the pathway L-proline degradation

Identifier: PROUT-PWY
Synonyms: L-proline utilization
Pathway class: L-proline Degradation
Evidence in the reference record: experimental

Summary (from the reference record of this pathway):
Like in other organisms, proline degradation in plants is catalyzed by sequential actions of two enzymes, proline dehydrogenase 1 and 1-pyrroline-5-carboxylate dehydrogenase. The cofactor of the former is unknown, whereas 1-pyrroline-5-carboxylate dehydrogenase uses both NAD+ and NADP+ as a cofactor, with a preference for NAD+. Both enzymes are localized in the mitochondria [PMID 12223682].
